RNA degradation - Herpailurus yagouaroundi (jaguarundi)
KEGG pathway pyu03018
Organism: Herpailurus yagouaroundi (jaguarundi) (Eukaryotes > Animals > Mammals > Carnivora)
Genes are placed on KEGG's reference pathway by orthology. The organism may not use every step.
Class: Genetic Information Processing > Folding, sorting and degradation

The correct processing, quality control and turnover of cellular RNA molecules are critical to many aspects in the expression of genetic information. In eukaryotes, two major pathways of mRNA decay exist and both pathways are initiated by poly(A) shortening of the mRNA. In the 5' to 3' pathway, this is followed by decapping which then permits the 5' to 3' exonucleolytic degradation of transcripts. In the 3' to 5' pathway, the exosome, a large multisubunit complex, plays a key role. The exosome exists in archaeal cells, too. In bacteria, endoribonuclease E, a key enzyme involved in RNA decay and processing, organizes a protein complex called degradosome. RNase E or R interacts with the phosphate-dependent exoribonuclease polynucleotide phosphorylase, DEAD-box helicases, and additional factors in the RNA-degrading complex.

## Interactions and regulation (reference wiring, genes placed by orthology)
PAN2 binds PAN3.
PABPC1L group (PABPC1L, PABPC5, PABPC4, PABPC4L, PABPC1, 121023278 [PABPC]) binds BTG2 group (BTG2, BTG4, BTG3, TOB2, BTG1, TOB1).
PABPC1L group activates PAN3 by binding.
PABPC1L group activates CNOT8/CNOT7.

## Genes
121014893: ATP-dependent 6-phosphofructokinase, platelet type isoform X1 [K00850; EC 2.7.1.11]
PFKL (121035873): ATP-dependent 6-phosphofructokinase, liver type [K00850; EC 2.7.1.11]
PFKM (121038654): ATP-dependent 6-phosphofructokinase, muscle type isoform X1 [K00850; EC 2.7.1.11]
PNPT1 (121016271): polyribonucleotide nucleotidyltransferase 1, mitochondrial isoform X1 [K00962; EC 2.7.7.8]
PNLDC1 (121013225): poly(A)-specific ribonuclease PNLDC1 isoform X1 [K01148; EC 3.1.13.4]
PARN (121019490): poly(A)-specific ribonuclease PARN isoform X1 [K01148; EC 3.1.13.4]
ENO3 (121016061): beta-enolase [K01689; EC 4.2.1.11]
ENO1 (121020418): alpha-enolase isoform X1 [K01689; EC 4.2.1.11]
ENO2 (121022105): gamma-enolase isoform X1 [K01689; EC 4.2.1.11]
TENT4A (121042402): terminal nucleotidyltransferase 4A isoform X1 [K03514; EC 2.7.7.19]
TENT4B (121045270): terminal nucleotidyltransferase 4B [K03514; EC 2.7.7.19]
EXOSC9 (121030289): exosome complex component RRP45 isoform X1 [K03678]
EXOSC2 (121035114): exosome complex component RRP4 [K03679]
EXOSC3 (121034692): exosome complex component RRP40 [K03681]
HSPA9 (121010772): stress-70 protein, mitochondrial [K04043]
121016991: 60 kDa heat shock protein, mitochondrial-like [K04077; EC 5.6.1.7]
HSPD1 (121030872): 60 kDa heat shock protein, mitochondrial [K04077; EC 5.6.1.7]
EXOSC1 (121037060): exosome complex component CSL4 isoform X1 [K07573]
CNOT4 (121028288): CCR4-NOT transcription complex subunit 4 isoform X1 [K10643; EC 2.3.2.27]
EXOSC4 (121043135): exosome complex component RRP41 [K11600]
PAN2 (121040918): PAN2-PAN3 deadenylation complex catalytic subunit PAN2 isoform X1 [K12571; EC 3.1.13.4]
PAN3 (121012780): PAN2-PAN3 deadenylation complex subunit PAN3 isoform X1 [K12572]
CNOT3 (121018836): CCR4-NOT transcription complex subunit 3 isoform X1 [K12580]
CNOT8 (121009730): CCR4-NOT transcription complex subunit 8 isoform X1 [K12581]
CNOT7 (121039734): CCR4-NOT transcription complex subunit 7 isoform X1 [K12581]
DCPS (121035615): m7GpppX diphosphatase isoform X1 [K12584; EC 3.6.1.59]
DIS3 (121037858): exosome complex exonuclease RRP44 isoform X1 [K12585; EC 3.1.13.-]
EXOSC8 (121012866): exosome complex component RRP43 isoform X1 [K12586]
EXOSC6 (121009786): exosome complex component MTR3 [K12587]
EXOSC7 (121011082): exosome complex component RRP42 [K12589]
EXOSC5 (121018494): exosome complex component RRP46 [K12590]
EXOSC10 (121021018): exosome component 10 isoform X1 [K12591; EC 3.1.13.-]
C1D (121019079): nuclear nucleic acid-binding protein C1D [K12592]
MPHOSPH6 (121009855): M-phase phosphoprotein 6 [K12593]
ZCCHC7 (121034680): zinc finger CCHC domain-containing protein 7 [K12597]
MTREX (121015894): exosome RNA helicase MTR4 [K12598; EC 5.6.2.6]
SKIC2 (121022334): LOW QUALITY PROTEIN: helicase SKI2W [K12599; EC 5.6.2.6]
SKIC3 (121012864): tetratricopeptide repeat protein 37 [K12600]
SKIC8 (121042252): WD repeat-containing protein 61 [K12602]
CNOT6L (121033844): CCR4-NOT transcription complex subunit 6-like isoform X1 [K12603; EC 3.1.13.4]
CNOT1 (121045384): CCR4-NOT transcription complex subunit 1 isoform X1 [K12604]
CNOT2 (121040752): CCR4-NOT transcription complex subunit 2 isoform X1 [K12605]
CNOT9 (121031070): CCR4-NOT transcription complex subunit 9 isoform X1 [K12606]
CNOT10 (121033430): CCR4-NOT transcription complex subunit 10 isoform X1 [K12607]
DCP1A (121016844): mRNA-decapping enzyme 1A isoform X1 [K12610; EC 3.-.-.-]
DCP1B (121022114): mRNA-decapping enzyme 1B [K12611; EC 3.-.-.-]
DCP2 (121011875): m7GpppN-mRNA hydrolase [K12613; EC 3.6.1.62]
DDX6 (121035484): probable ATP-dependent RNA helicase DDX6 [K12614; EC 5.6.2.7]
EDC3 (121041989): enhancer of mRNA-decapping protein 3 isoform X1 [K12615]
EDC4 (121045467): enhancer of mRNA-decapping protein 4 isoform X1 [K12616]
PATL1 (121043375): protein PAT1 homolog 1 [K12617]
121033764: 5'-3' exoribonuclease 1 isoform X1 [K12618; EC 3.1.13.-]
XRN2 (121012555): 5'-3' exoribonuclease 2 isoform X1 [K12619; EC 3.1.13.-]
LSM1 (121019292): U6 snRNA-associated Sm-like protein LSm1 [K12620]
LSM3 (121041210): U6 snRNA-associated Sm-like protein LSm3 [K12622]
LSM4 (121011011): U6 snRNA-associated Sm-like protein LSm4 isoform X1 [K12623]
LSM5 (121028516): U6 snRNA-associated Sm-like protein LSm5 [K12624]
LSM6 (121028903): U6 snRNA-associated Sm-like protein LSm6 [K12625]
LSM7 (121021483): U6 snRNA-associated Sm-like protein LSm7 [K12626]
LSM8 (121028436): LSM8 homolog, U6 small nuclear RNA associated [K12627]
PABPC1L (121012143): polyadenylate-binding protein 1-like [K13126]
121023278: polyadenylate-binding protein 1-like 2 [K13126]
PABPC5 (121025205): polyadenylate-binding protein 5 [K13126]
PABPC4 (121026903): polyadenylate-binding protein 4 isoform X1 [K13126]
PABPC4L (121029664): polyadenylate-binding protein 4-like [K13126]
PABPC1 (121042781): polyadenylate-binding protein 1 [K13126]
DHX36 (121033869): ATP-dependent DNA/RNA helicase DHX36 [K14442; EC 5.6.2.6]
BTG2 (121021574): protein BTG2 [K14443]
BTG4 (121035368): protein BTG4 [K14443]
BTG3 (121036065): protein BTG3 [K14443]
TOB2 (121040275): protein Tob2 [K14443]
BTG1 (121040630): protein BTG1 [K14443]
TOB1 (121044782): protein Tob1 [K14443]
NUDT16 (121033669): U8 snoRNA-decapping enzyme [K16855; EC 3.6.1.62, 3.6.1.64]
DIS3L (121041421): DIS3-like exonuclease 1 [K18681; EC 3.1.13.-]
